One subsystem of AGORA2 Clostridium baratii str Sullivan, a genome-scale metabolic model of Clostridium baratii str Sullivan, version 2.01: 6 reactions and 6 genes.

1. Acetyl-L,L-diaminopimelate aminotransferase, EC 2.6.1.-
   2-Oxoglutarate + N6-Acetyl-LL-2,6-diaminoheptanedioate ⇌ N Acetyl L 2 amino 6 oxopimelate + L-glutamate  (cytosol)
   Genes: U729_RS14290

2. N-acetyl-L,L-diaminopimelate deacetylase irreversible
   H2O + N6-Acetyl-LL-2,6-diaminoheptanedioate → LL-2,6-Diaminoheptanedioate + Acetate  (cytosol)
   Genes: U729_RS09360 or U729_RS10505

3. diaminopimelate epimerase, EC 5.1.1.7
   LL-2,6-Diaminoheptanedioate ⇌ meso-2,6-Diaminoheptanedioate  (cytosol)
   Genes: U729_RS12940

4. diaminopimelate decarboxylase, EC 4.1.1.20
   meso-2,6-Diaminoheptanedioate + H+ → CO2 + L-lysine  (cytosol)
   Genes: U729_RS02975

5. homocitrate synthase, EC 2.3.3.14
   Acetyl-CoA + 2-Oxoglutarate + H2O → CoA + H+ + Homocitrate  (cytosol)
   Genes: U729_RS06055

6. L-2-Amino-6-oxopimelate conversion to 2,3,4,5-Tetrahydrodipicolinate (spontaneous)
   L-2-Amino-6-oxopimelate → H2O + H+ + 2,3,4,5-Tetrahydrodipicolinate  (cytosol)

Subsystem: Lysine metabolism